Organism: Thermosipho melanesiensis BI429. Proteins placed by automatic annotation (unreviewed entries).

Sub-pathway: spermidine from putrescine
Step 1 of 1: spermidine synthase (EC 2.5.1.16). Genes: speE (Tmel_0570, A6LKI6)
  S-adenosyl 3-(methylsulfanyl)propylamine + putrescine = S-methyl-5'-thioadenosine + spermidine + H(+) [RHEA:12721]

Pathway: spermidine biosynthesis (amine and polyamine biosynthesis) in Thermosipho melanesiensis BI429.
